L-arginine biosynthesis in Phytoactinopolyspora halotolerans

Class: Amino-acid biosynthesis. Proteins placed by automatic annotation (unreviewed entries).

Sub-pathway: N(2)-acetyl-L-ornithine from L-glutamate
Step 1 of 4: amino-acid N-acetyltransferase (EC 2.3.1.1); glutamate N-acetyltransferase (EC 2.3.1.35). Genes: argJ (G1H10_16940, A0A6L9SBB3)
  L-glutamate + acetyl-CoA = N-acetyl-L-glutamate + CoA + H(+) [RHEA:24292]
  N(2)-acetyl-L-ornithine + L-glutamate = N-acetyl-L-glutamate + L-ornithine [RHEA:15349]
Step 2 of 4: acetylglutamate kinase (EC 2.7.2.8). Genes: argB (G1H10_16945, A0A6L9SA02)
  N-acetyl-L-glutamate + ATP = N-acetyl-L-glutamyl 5-phosphate + ADP [RHEA:14629]
Step 3 of 4: N-acetyl-gamma-glutamyl-phosphate reductase (EC 1.2.1.38). Genes: argC (G1H10_16935, A0A6L9SBD8)
  N-acetyl-L-glutamate 5-semialdehyde + phosphate + NADP(+) = N-acetyl-L-glutamyl 5-phosphate + NADPH + H(+) [RHEA:21588]
Step 4 of 4: acetylornithine transaminase (EC 2.6.1.11). Genes: argD (G1H10_16950, A0A6L9SB73)
  N(2)-acetyl-L-ornithine + 2-oxoglutarate = N-acetyl-L-glutamate 5-semialdehyde + L-glutamate [RHEA:18049]

Sub-pathway: carbamoyl phosphate from bicarbonate
Step 1 of 1: carbamoyl-phosphate synthase (glutamine-hydrolyzing) (EC 6.3.5.5). Genes: carA (G1H10_28185, A0A6L9SHB9)
  hydrogencarbonate + L-glutamine + 2 ATP + H2O = carbamoyl phosphate + L-glutamate + 2 ADP + phosphate + 2 H(+) [RHEA:18633]
  L-glutamine + H2O = L-glutamate + NH4(+) [RHEA:15889]
Step 1 of 1: carbamoyl-phosphate synthase (glutamine-hydrolyzing) (EC 6.3.5.5); carbamoyl-phosphate synthase (ammonia) (EC 6.3.4.16). Genes: carB (G1H10_28190, A0A6L9SF77)
  hydrogencarbonate + L-glutamine + 2 ATP + H2O = carbamoyl phosphate + L-glutamate + 2 ADP + phosphate + 2 H(+) [RHEA:18633]
  hydrogencarbonate + NH4(+) + 2 ATP = carbamoyl phosphate + 2 ADP + phosphate + 2 H(+) [RHEA:18029]

Sub-pathway: L-arginine from L-ornithine and carbamoyl phosphate
Step 2 of 3: argininosuccinate synthase (EC 6.3.4.5). Genes: argG (G1H10_16965, A0A6L9S9W0), argG (G1H10_29685, A0A6L9SJV2)
  L-citrulline + L-aspartate + ATP = 2-(N(omega)-L-arginino)succinate + AMP + diphosphate + H(+) [RHEA:10932]
Step 3 of 3: argininosuccinate lyase (EC 4.3.2.1). Genes: argH (G1H10_16970, A0A6L9SBI5)
  2-(N(omega)-L-arginino)succinate = fumarate + L-arginine [RHEA:24020]

Not placed at a step:
Other members. Genes: argR (G1H10_16960, A0A6L9S9G3)
